Pathway: Benzoate degradation - Labilithrix luteola
KEGG pathway llu00362
Organism: Labilithrix luteola (Prokaryotes > Bacteria > Myxococcota > Labilithrix)
Derived from the reference map by orthology, which does not show that the pathway is active here.
Only part of this genome's gene assignments is listed here.
Class: Metabolism > Xenobiotics biodegradation and metabolism

Reactions:
  2-Oxo-2,3-dihydrofuran-5-acetate => 3-Oxoadipate. 2-Oxo-2,3-dihydrofuran-5-acetate + H2O <=> 3-Oxoadipate (R02991, EC 3.1.1.24). Catalysed by 3-oxoadipate enol-lactonase: AKJ09_02274.
  Cyclohexane-1-carboxylate => trans-4-Hydroxycyclohexanecarboxylate. Cyclohexane-1-carboxylate + 2 Reduced ferredoxin + Oxygen + 2 H+ <=> trans-4-Hydroxycyclohexanecarboxylate + 2 Oxidized ferredoxin + H2O (R13327, EC 1.14.15.40). Catalysed by 3-phenylpropionate/trans-cinnamate dioxygenase ferredoxin reductase component: AKJ09_01616.
  3-Oxoadipyl-CoA => Succinyl-CoA + Acetyl-CoA. Succinyl-CoA + Acetyl-CoA <=> CoA + 3-Oxoadipyl-CoA (R00829, EC 2.3.1.16). Catalysed by acetyl-CoA acyltransferase: AKJ09_03000, AKJ09_10850.
  4-Hydroxybenzoyl-CoA => 4-Hydroxybenzoate. 4-Hydroxybenzoyl-CoA + H2O <=> 4-Hydroxybenzoate + CoA (R01301, EC 3.1.2.23). Catalysed by 4-hydroxybenzoyl-CoA thioesterase: AKJ09_08412.
  Benzoyl-CoA => 2,3-Epoxy-2,3-dihydrobenzoyl-CoA. Benzoyl-CoA + NADPH + H+ + Oxygen <=> 2,3-Epoxy-2,3-dihydrobenzoyl-CoA + NADP+ + H2O (R09555, EC 1.14.13.208). Catalysed by benzoyl-CoA 2,3-epoxidase subunit B: AKJ09_05632.
  2,3-Epoxy-2,3-dihydrobenzoyl-CoA => 3,4-Didehydroadipyl-CoA semialdehyde. 2,3-Epoxy-2,3-dihydrobenzoyl-CoA + 2 H2O <=> 3,4-Didehydroadipyl-CoA semialdehyde + Formate (R09556, EC 4.1.2.44). Catalysed by benzoyl-CoA-dihydrodiol lyase: AKJ09_05633.
  3,4-Didehydroadipyl-CoA semialdehyde => 3,4-Didehydroadipyl-CoA. 3,4-Didehydroadipyl-CoA semialdehyde + NADP+ + H2O <=> 3,4-Didehydroadipyl-CoA + NADPH + H+ (R09554, EC 1.2.1.77). Catalysed by 3,4-dehydroadipyl-CoA semialdehyde dehydrogenase: AKJ09_05635.
  3-Hydroxypimeloyl-CoA => 3-Oxopimeloyl-CoA. 3-Hydroxypimeloyl-CoA + NAD+ <=> 3-Oxopimeloyl-CoA + NADH + H+ (R05305, EC 1.1.1.35). Catalysed by 3-hydroxyacyl-CoA dehydrogenase / enoyl-CoA hydratase / 3-hydroxybutyryl-CoA epimerase: AKJ09_03001; 3-hydroxyacyl-CoA dehydrogenase: AKJ09_10851.
  3-Oxopimeloyl-CoA => Glutaryl-CoA. 3-Oxopimeloyl-CoA + CoA <=> Glutaryl-CoA + Acetyl-CoA (R05586, EC 2.3.1.16). Catalysed by acetyl-CoA acyltransferase: AKJ09_03000, AKJ09_10850.
  Glutaryl-CoA => Crotonoyl-CoA. Glutaryl-CoA + Electron-transferring flavoprotein <=> Crotonoyl-CoA + Reduced electron-transferring flavoprotein + CO2 (R02488, EC 1.3.8.6). Catalysed by glutaryl-CoA dehydrogenase: AKJ09_04296.
  Crotonoyl-CoA => (S)-3-Hydroxybutanoyl-CoA. (S)-3-Hydroxybutanoyl-CoA <=> Crotonoyl-CoA + H2O (R03026, EC 4.2.1.17). Catalysed by enoyl-CoA hydratase: AKJ09_00532; 3-hydroxyacyl-CoA dehydrogenase / enoyl-CoA hydratase / 3-hydroxybutyryl-CoA epimerase: AKJ09_03001.
  (S)-3-Hydroxybutanoyl-CoA => Acetoacetyl-CoA. (S)-3-Hydroxybutanoyl-CoA + NADP+ <=> Acetoacetyl-CoA + NADPH + H+ (R01976, EC 1.1.1.157). Catalysed by 3-hydroxybutyryl-CoA dehydrogenase: AKJ09_03070, AKJ09_07873.
  Acetoacetyl-CoA => Acetyl-CoA. 2 Acetyl-CoA <=> CoA + Acetoacetyl-CoA (R00238, EC 2.3.1.16, 2.3.1.9). Catalysed by acetyl-CoA C-acetyltransferase: AKJ09_03596, AKJ09_10381, AKJ09_10551; acetyl-CoA acyltransferase: AKJ09_03000, AKJ09_10850.
